Organism: Fusarium nygamai. Proteins placed by automatic annotation (unreviewed entries).

Sub-pathway: acetoacetyl-CoA from succinyl-CoA
Step 1 of 1: 3-oxoacid CoA-transferase (EC 2.8.3.5). Genes: FNYG_07864 (A0A2K0W8V7), FNYG_05955 (A0A2K0WDL6), FNYG_02051 (A0A2K0WQ77), FNYG_01398 (A0A2K0WSD5)
  a 3-oxo acid + succinyl-CoA = a 3-oxoacyl-CoA + succinate [RHEA:24564]

Pathway: succinyl-CoA degradation (ketone metabolism) in Fusarium nygamai.
